Inorganic Ion Transport and Metabolism in Tateyamaria omphalii DOK1 4
Subsystem of EMBL GEMs Tateyamaria omphalii DOK1 4, a genome-scale metabolic model of Tateyamaria omphalii DOK1 4. It holds 38 reactions and 27 genes.
The model file names no subsystems; reactions are grouped by the subsystem or pathway that their identifiers have in BiGG, VMH, KEGG or MetaCyc, so a group may be only a fragment of its pathway.

reaction | equation | compartment | EC | gene rule | PMID
CAt6pp: Calcium / sodium antiporter (1:1) | Calcium [cytosol] + Sodium [periplasm] <-> Sodium [cytosol] + Calcium [periplasm] | several | - | WP_076626423.1 or WP_076630287.1 | -
CLt3_2pp: Chloride transport out via proton antiport (2:1) (periplasm) | H+ [cytosol] + 2 Chloride [periplasm] -> 2 Chloride [cytosol] + H+ [periplasm] | several | - | - | -
COBALT2t3pp: Cobalt (Co+2) transport out via proton antiport (periplasm) | Co2+ [cytosol] + H+ [periplasm] -> H+ [cytosol] + Co2+ [periplasm] | several | - | WP_076628677.1 | -
CU1Opp: Cuprous Oxidase (Cu+1) | 4 Cu+ + 4 H+ + O2 -> 4 Cu2+ + 2 H2O | periplasm | 1.16.3 | WP_076628688.1 or WP_076629430.1 | -
CU2tpp: Copper transport in via permease (no H+) | Cu2+ [periplasm] -> Cu2+ [cytosol] | several | - | - | -
CU2abcpp: Copper (Cu+2) ABC transporter (periplasm) | ATP [cytosol] + Cu2+ [cytosol] + H2O [cytosol] -> ADP [cytosol] + H+ [cytosol] + Phosphate [cytosol] + Cu2+ [periplasm] | several | 3.6.3.4 | WP_076626366.1 | -
FDMO: FMNH2-dependent monooxygenase | Reduced FMN + Isethionic acid + O2 -> FMN + Glycolaldehyde + H+ + H2O + Sulfite | cytosol | 1.14.14.5 | WP_076626210.1 | -
FDMO2: FMNH2-dependent monooxygenase (methanesulfonate) | Reduced FMN + Methanesulfonate + O2 -> Formaldehyde + FMN + H+ + H2O + Sulfite | cytosol | 1.14.14.5 | WP_076626210.1 | -
FDMO3: FMNH2-dependent monooxygenase (ethanesulfonate) | Ethanesulfonate + Reduced FMN + O2 -> Acetaldehyde + FMN + H+ + H2O + Sulfite | cytosol | - | WP_076626210.1 | -
FDMO4: FMNH2-dependent monooxygenase (butanesulfonate) | Butanesulfonate + Reduced FMN + O2 -> Butanal + FMN + H+ + H2O + Sulfite | cytosol | 1.14.14.5 | WP_076626210.1 | -
FDMO6: FMNH2-dependent monooxygenase (sulfoacetate) | Reduced FMN + O2 + Sulfoacetate -> FMN + Glyoxylate + H+ + H2O + Sulfite | cytosol | - | WP_076626210.1 | -
FEENTERabcpp: Fe-enterobactin transport via ABC system (periplasm) | ATP [cytosol] + H2O [cytosol] + Fe-enterobactin [periplasm] -> ADP [cytosol] + Fe-enterobactin [cytosol] + H+ [cytosol] + Phosphate [cytosol] | several | 3.6.3.34 | - | -
FEENTERR1: Fe-enterobactin reduction (Fe(III)-unloading) | FADH2 + 2 Fe-enterobactin -> 2 Enterochelin + FAD + 2 Fe2+ + 2 H+ | cytosol | - | - | -
FE2t3pp: Iron (Fe+2) transport out via proton antiport (periplasm) | Fe2+ [cytosol] + H+ [periplasm] -> H+ [cytosol] + Fe2+ [periplasm] | several | - | - | -
FE2abcpp: Iron (II) transport via ABC system (periplasm) | ATP [cytosol] + H2O [cytosol] + Fe2+ [periplasm] -> ADP [cytosol] + Fe2+ [cytosol] + H+ [cytosol] + Phosphate [cytosol] | several | - | WP_083957739.1 | -
FEROpp: Ferroxidase | 4 Fe2+ + 4 H+ + O2 -> 4 Fe3+ + 2 H2O | periplasm | 1.16.3.1 | WP_076628688.1 or WP_076629430.1 | -
FE3abcpp: Iron (III) transport via ABC system (periplasm to cytoplasm) | ATP [cytosol] + H2O [cytosol] + Fe3+ [periplasm] -> ADP [cytosol] + Fe3+ [cytosol] + H+ [cytosol] + Phosphate [cytosol] | several | 3.6.3.30 | WP_076629334.1 and WP_076630546.1 and WP_083957767.1 | -
FEENTERtex: Enterochelin transport (secretion periplasm) | Enterochelin [periplasm] + H+ [periplasm] -> H+ [cytosol] + Enterochelin [extracellular space] | several | - | WP_076627883.1 | -
MN2t3pp: Manganese (Mn+2) transport out via proton antiport (periplasm) | Mn2+ [cytosol] + H+ [periplasm] -> H+ [cytosol] + Mn2+ [periplasm] | several | - | WP_076628677.1 | -
MOBDabcpp: Molybdate transport via ABC system (periplasm) | ATP [cytosol] + H2O [cytosol] + Molybdate [periplasm] -> ADP [cytosol] + H+ [cytosol] + Molybdate [cytosol] + Phosphate [cytosol] | several | 3.6.3.29 | WP_076630244.1 and WP_076630246.1 and WP_083957685.1 | -
NAt3_2pp: Sodium proton antiporter (H:NA is 2) (periplasm) | Sodium [cytosol] + 2 H+ [periplasm] -> 2 H+ [cytosol] + Sodium [periplasm] | several | - | WP_076626357.1 | -
NAt3pp: Sodium transport out via proton antiport (cytoplasm to periplasm) | Sodium [cytosol] + H+ [periplasm] -> H+ [cytosol] + Sodium [periplasm] | several | - | WP_076626843.1 or WP_076627209.1 | -
NH4tpp: Ammonia reversible transport (periplasm) | Ammonium [periplasm] <-> Ammonium [cytosol] | several | - | none (spontaneous) | -
NI2t3pp: Nickle (Ni+2) transport out via proton antiport (periplasm) | Nickel [cytosol] + H+ [periplasm] -> H+ [cytosol] + Nickel [periplasm] | several | - | WP_076628677.1 | -
O2tpp: O2 transport via diffusion (periplasm) | O2 [periplasm] <-> O2 [cytosol] | several | - | none (spontaneous) | -
SALCHS4FEabcpp: Salmochelin S4 Fe III transport via ABC system periplasm | ATP [cytosol] + H2O [cytosol] + Salmochelin-S4-Fe-III [periplasm] -> ADP [cytosol] + H+ [cytosol] + Phosphate [cytosol] + Salmochelin-S4-Fe-III [cytosol] | several | - | - | -
SALCHS4FER1: Salmochelin S4 Fe III reduction Fe III unloading | FADH2 + 2 Salmochelin-S4-Fe-III -> FAD + 2 Fe2+ + 2 H+ + 2 Salmochelin-S4 | cytosol | - | - | -
SALCHS4tex: Salmochelin S4 transport secretion periplasm | H+ [periplasm] + Salmochelin-S4 [periplasm] -> H+ [cytosol] + Salmochelin-S4 [extracellular space] | several | - | - | -
SULabcpp: Sulfate transport via ABC system (periplasm) | ATP [cytosol] + H2O [cytosol] + Sulfate [periplasm] -> ADP [cytosol] + H+ [cytosol] + Phosphate [cytosol] + Sulfate [cytosol] | several | 3.6.3.25 | WP_076630244.1 and WP_076630246.1 and WP_083957685.1 | -
TSULabcpp: Thiosulfate transport via ABC system (periplasm) | ATP [cytosol] + H2O [cytosol] + Thiosulfate [periplasm] -> ADP [cytosol] + H+ [cytosol] + Phosphate [cytosol] + Thiosulfate [cytosol] | several | 3.6.3.25 | - | -
CD2t3pp: Cadmium (Cd+2) transport out via proton antiport (periplasm) | Cadmium [cytosol] + H+ [periplasm] -> H+ [cytosol] + Cadmium [periplasm] | several | - | WP_076628677.1 | -
CD2tpp: Cadmium (+2) transport in via permease (no H+) | Cadmium [periplasm] -> Cadmium [cytosol] | several | - | - | -
Kt2pp: Potassium transport in via proton symport (periplasm) | H+ [periplasm] + Potassium [periplasm] -> H+ [cytosol] + Potassium [cytosol] | several | - | WP_076630187.1 or (WP_076626965.1 and WP_076630187.1) | -
Kt3pp: Potassium transport out via proton antiport (periplasm) | Potassium [cytosol] + H+ [periplasm] -> H+ [cytosol] + Potassium [periplasm] | several | - | WP_076626843.1 or WP_076627209.1 or WP_076630231.1 | -
NO2t2rpp: Nitrite transport in via proton symport, reversible (periplasm) | H+ [periplasm] + Nitrite [periplasm] <-> H+ [cytosol] + Nitrite [cytosol] | several | - | WP_076626413.1 | -
NO3t7pp: Nitrate transport in via nitrite antiport (periplasm) | Nitrite [cytosol] + Nitrate [periplasm] -> Nitrate [cytosol] + Nitrite [periplasm] | several | - | - | -
ZN2t3pp: Zinc (Zn+2) transport out via proton antiport (periplasm) | Zinc [cytosol] + H+ [periplasm] -> H+ [cytosol] + Zinc [periplasm] | several | - | WP_076628677.1 | -
ZNabcpp: Zinc (Zn+2) transport via ABC system (periplasm) | ATP [cytosol] + H2O [cytosol] + Zinc [periplasm] -> ADP [cytosol] + H+ [cytosol] + Phosphate [cytosol] + Zinc [cytosol] | several | 3.6.3.5 | (WP_076626755.1 and WP_076626756.1 and WP_076630101.1) or (WP_076626756.1 and WP_076627208.1 and WP_076630101.1) or (WP_076626756.1 and WP_076627499.1 and WP_076630101.1) | -

Genes: WP_076626423.1, WP_076630287.1, WP_076628677.1, WP_076628688.1, WP_076629430.1, WP_076626366.1, WP_076626210.1, WP_083957739.1, WP_076629334.1, WP_076630546.1, WP_083957767.1, WP_076627883.1, WP_076630187.1, WP_076626965.1, WP_076626843.1, WP_076627209.1, WP_076630231.1, WP_076630244.1, WP_076630246.1, WP_083957685.1, WP_076626357.1, WP_076626413.1, WP_076626755.1, WP_076626756.1, WP_076630101.1, WP_076627208.1, WP_076627499.1